Protoporphyrin-IX biosynthesis in Anaerobutyricum hallii

Class: Porphyrin-containing compound metabolism. Proteins placed by automatic annotation (unreviewed entries).

Sub-pathway: 5-aminolevulinate from L-glutamyl-tRNA(Glu)
Step 1 of 2: glutamyl-tRNA reductase (EC 1.2.1.70). Genes: hemA (EHLA_0200, A0A285PMW0), hemA (DW833_11565, A0A414B3N2)
  (S)-4-amino-5-oxopentanoate + tRNA(Glu) + NADP(+) = L-glutamyl-tRNA(Glu) + NADPH + H(+) [RHEA:12344]
Step 2 of 2: glutamate-1-semialdehyde 2,1-aminomutase (EC 5.4.3.8). Genes: hemL (EHLA_0198, A0A285PP86), hemL (DW833_11555, A0A415G4E5)
  (S)-4-amino-5-oxopentanoate = 5-aminolevulinate [RHEA:14265]

Sub-pathway: coproporphyrinogen-III from 5-aminolevulinate
Step 1 of 4: porphobilinogen synthase (EC 4.2.1.24). Genes: DW833_11650 (A0A173SCR4), EHLA_0217 (A0A285PSG3)
  2 5-aminolevulinate = porphobilinogen + 2 H2O + H(+) [RHEA:24064]
